Carbapenem biosynthesis - Dyadobacter pollutisoli
KEGG pathway dpf00332
Organism: Dyadobacter pollutisoli (Prokaryotes > Bacteria > Bacteroidota > Dyadobacter)
Genes are placed on KEGG's reference pathway by orthology. The organism may not use every step.
Class: Metabolism > Biosynthesis of other secondary metabolites

[Reactions]
- L-Glutamate => L-Glutamyl 5-phosphate. ATP + L-Glutamate <=> ADP + L-Glutamyl 5-phosphate (R00239, EC 2.7.2.11). Catalysed by glutamate 5-kinase: proB (ON006_28800).
- L-Glutamyl 5-phosphate => L-Glutamate 5-semialdehyde. L-Glutamate 5-semialdehyde + Orthophosphate + NADP+ <=> L-Glutamyl 5-phosphate + NADPH + H+ (R03313, EC 1.2.1.41). Catalysed by glutamate-5-semialdehyde dehydrogenase: ON006_28805.
